A KEGG organism pathway
Organism: Methylomonas koyamae (Prokaryotes > Bacteria > other Gammaproteobacteria > Methylomonas)
Derived from the reference map by orthology, which does not show that the pathway is active here.

Reaction sequence 1:
1) Pyruvate + Thiamin diphosphate => 2-(alpha-Hydroxyethyl)thiamine diphosphate. Pyruvate + Thiamin diphosphate <=> 2-(alpha-Hydroxyethyl)thiamine diphosphate + CO2 (R00014, EC 1.2.4.1). Catalysed by pyruvate dehydrogenase E1 component: MKLM6_3923.
2) 2-(alpha-Hydroxyethyl)thiamine diphosphate + Enzyme N6-(lipoyl)lysine <=> [Dihydrolipoyllysine-residue acetyltransferase] S-acetyldihydrolipoyllysine + Thiamin diphosphate (R03270, EC 1.2.4.1). Catalysed by pyruvate dehydrogenase E1 component: MKLM6_3923.
3) [Dihydrolipoyllysine-residue acetyltransferase] S-acetyldihydrolipoyllysine => Acetyl-CoA + Enzyme N6-(dihydrolipoyl)lysine. Acetyl-CoA + Enzyme N6-(dihydrolipoyl)lysine <=> CoA + [Dihydrolipoyllysine-residue acetyltransferase] S-acetyldihydrolipoyllysine (R02569, EC 2.3.1.12). Catalysed by pyruvate dehydrogenase E2 component (dihydrolipoyllysine-residue acetyltransferase): MKLM6_3922.
Alternative to steps 1-3: Pyruvate => Acetyl-CoA. Pyruvate + CoA + NAD+ <=> Acetyl-CoA + CO2 + NADH + H+ (R00209, EC 1.2.1.104). Catalysed by pyruvate dehydrogenase E1 component: MKLM6_3923; dihydrolipoyl dehydrogenase: MKLM6_0165; pyruvate dehydrogenase E2 component (dihydrolipoyllysine-residue acetyltransferase): MKLM6_3922. Alternatively: 2 Reduced ferredoxin + Acetyl-CoA + CO2 + 2 H+ <=> 2 Oxidized ferredoxin + Pyruvate + CoA (R01196, EC 1.2.7.1). Catalysed by pyruvate-ferredoxin/flavodoxin oxidoreductase: MKLM6_3175. Alternatively: Pyruvate + CoA + Oxidized flavodoxin <=> Acetyl-CoA + CO2 + Reduced flavodoxin (R10866, EC 1.2.8.1). Catalysed by pyruvate-ferredoxin/flavodoxin oxidoreductase: MKLM6_3175.
4) Enzyme N6-(dihydrolipoyl)lysine <=> Enzyme N6-(lipoyl)lysine. Enzyme N6-(dihydrolipoyl)lysine + NAD+ <=> Enzyme N6-(lipoyl)lysine + NADH + H+ (R07618, EC 1.8.1.4). Catalysed by dihydrolipoyl dehydrogenase: MKLM6_0165.

Reaction sequence 2:
1) Octanoyl-[acp] => [Lipoyl-carrier protein E2]-N6-octanoyl-L-lysine. Octanoyl-[acp] + Lipoyl-carrier protein E2 <=> [Lipoyl-carrier protein E2]-N6-octanoyl-L-lysine + Acyl-carrier protein (R12427, EC 2.3.1.181). Catalysed by lipoyl(octanoyl) transferase: MKLM6_3070.
2) [Lipoyl-carrier protein E2]-N6-octanoyl-L-lysine => Enzyme N6-(dihydrolipoyl)lysine. [Lipoyl-carrier protein E2]-N6-octanoyl-L-lysine + [Fe-S] cluster scaffold protein carrying a [4Fe-4S]2+ cluster + 2 S-Adenosyl-L-methionine + 2 Reduced [2Fe-2S] ferredoxin + 8 H+ <=> Enzyme N6-(dihydrolipoyl)lysine + [Fe-S] cluster scaffold protein + 2 Hydrogen sulfide + 4 Fe2+ + 2 L-Methionine + 2 5'-Deoxyadenosine + 2 Oxidized [2Fe-2S] ferredoxin (R12423, EC 2.8.1.8). Catalysed by lipoyl synthase: MKLM6_3071.
3) From the substrate of step 1: Octanoyl-[acp] => [Glycine cleavage system H]-N6-octanoyl-L-lysine. Octanoyl-[acp] + Glycine cleavage system H <=> [Glycine cleavage system H]-N6-octanoyl-L-lysine + Acyl-carrier protein (R12428, EC 2.3.1.181). Catalysed by lipoyl(octanoyl) transferase: MKLM6_3070.
4) [Glycine cleavage system H]-N6-octanoyl-L-lysine => Dihydrolipoylprotein. [Glycine cleavage system H]-N6-octanoyl-L-lysine + [Fe-S] cluster scaffold protein carrying a [4Fe-4S]2+ cluster + 2 S-Adenosyl-L-methionine + 2 Reduced [2Fe-2S] ferredoxin + 8 H+ <=> Dihydrolipoylprotein + [Fe-S] cluster scaffold protein + 2 Hydrogen sulfide + 4 Fe2+ + 2 L-Methionine + 2 5'-Deoxyadenosine + 2 Oxidized [2Fe-2S] ferredoxin (R12424, EC 2.8.1.8). Catalysed by lipoyl synthase: MKLM6_3071.

Reaction sequence 3:
1) Glycine + Lipoylprotein <=> [Protein]-S8-aminomethyldihydrolipoyllysine + CO2 (R03425, EC 1.4.4.2). Catalysed by glycine cleavage system P protein (glycine dehydrogenase): MKLM6_1053.
2) [Protein]-S8-aminomethyldihydrolipoyllysine + Tetrahydrofolate <=> Dihydrolipoylprotein + 5,10-Methylenetetrahydrofolate + Ammonia (R04125, EC 2.1.2.10). Catalysed by glycine cleavage system T protein (aminomethyltransferase): MKLM6_1054.
3) Dihydrolipoylprotein <=> Lipoylprotein. Dihydrolipoylprotein + NAD+ <=> Lipoylprotein + NADH + H+ (R03815, EC 1.8.1.4). Catalysed by dihydrolipoyl dehydrogenase: MKLM6_0165.
4) From the substrate of step 2: Glycine + Tetrahydrofolate => Ammonia + 5,10-Methylenetetrahydrofolate. Glycine + Tetrahydrofolate + NAD+ <=> 5,10-Methylenetetrahydrofolate + Ammonia + CO2 + NADH + H+ (R01221, EC 1.4.1.27). Catalysed by glycine cleavage system P protein (glycine dehydrogenase): MKLM6_1053; dihydrolipoyl dehydrogenase: MKLM6_0165; glycine cleavage system T protein (aminomethyltransferase): MKLM6_1054; glycine cleavage system H protein: MKLM6_3805.

Further reactions:
2-Oxoglutarate + Thiamin diphosphate => 3-Carboxy-1-hydroxypropyl-ThPP. 2-Oxoglutarate + Thiamin diphosphate <=> 3-Carboxy-1-hydroxypropyl-ThPP + CO2 (R00621, EC 1.2.4.2). Catalysed by 2-oxoglutarate dehydrogenase E1 component: MKLM6_2471.
3-Carboxy-1-hydroxypropyl-ThPP + Enzyme N6-(lipoyl)lysine <=> [Dihydrolipoyllysine-residue succinyltransferase] S-succinyldihydrolipoyllysine + Thiamin diphosphate (R03316, EC 1.2.4.2). Catalysed by 2-oxoglutarate dehydrogenase E1 component: MKLM6_2471.
Links Thiamin diphosphate + 3-Methyl-2-oxobutanoic acid and 2-Methyl-1-hydroxypropyl-ThPP. 3-Methyl-2-oxobutanoic acid + Thiamin diphosphate <=> 2-Methyl-1-hydroxypropyl-ThPP + CO2 (R07599, EC 1.2.4.4). Catalysed by 2-oxoisovalerate dehydrogenase E1 component: MKLM6_3832.
Links 2-Methyl-1-hydroxypropyl-ThPP + Enzyme N6-(lipoyl)lysine and Thiamin diphosphate + [Dihydrolipoyllysine-residue (2-methylpropanoyl)transferase] S-(2-methylpropanoyl)dihydrolipoyllysine. 2-Methyl-1-hydroxypropyl-ThPP + Enzyme N6-(lipoyl)lysine <=> [Dihydrolipoyllysine-residue (2-methylpropanoyl)transferase] S-(2-methylpropanoyl)dihydrolipoyllysine + Thiamin diphosphate (R07600, EC 1.2.4.4). Catalysed by 2-oxoisovalerate dehydrogenase E1 component: MKLM6_3832.
Links Thiamin diphosphate + 4-Methyl-2-oxopentanoate and 3-Methyl-1-hydroxybutyl-ThPP. 4-Methyl-2-oxopentanoate + Thiamin diphosphate <=> 3-Methyl-1-hydroxybutyl-ThPP + CO2 (R07601, EC 1.2.4.4). Catalysed by 2-oxoisovalerate dehydrogenase E1 component: MKLM6_3832.
Links 3-Methyl-1-hydroxybutyl-ThPP + Enzyme N6-(lipoyl)lysine and Thiamin diphosphate + [Dihydrolipoyllysine-residue (2-methylpropanoyl)transferase] S-(3-methylbutanoyl)dihydrolipoyllysine. 3-Methyl-1-hydroxybutyl-ThPP + Enzyme N6-(lipoyl)lysine <=> [Dihydrolipoyllysine-residue (2-methylpropanoyl)transferase] S-(3-methylbutanoyl)dihydrolipoyllysine + Thiamin diphosphate (R07602, EC 1.2.4.4). Catalysed by 2-oxoisovalerate dehydrogenase E1 component: MKLM6_3832.
Links Thiamin diphosphate + (S)-3-Methyl-2-oxopentanoic acid and 2-Methyl-1-hydroxybutyl-ThPP. (S)-3-Methyl-2-oxopentanoic acid + Thiamin diphosphate <=> 2-Methyl-1-hydroxybutyl-ThPP + CO2 (R07603, EC 1.2.4.4). Catalysed by 2-oxoisovalerate dehydrogenase E1 component: MKLM6_3832.
Links 2-Methyl-1-hydroxybutyl-ThPP + Enzyme N6-(lipoyl)lysine and Thiamin diphosphate + [Dihydrolipoyllysine-residue (2-methylpropanoyl)transferase] S-(2-methylbutanoyl)dihydrolipoyllysine. 2-Methyl-1-hydroxybutyl-ThPP + Enzyme N6-(lipoyl)lysine <=> [Dihydrolipoyllysine-residue (2-methylpropanoyl)transferase] S-(2-methylbutanoyl)dihydrolipoyllysine + Thiamin diphosphate (R07604, EC 1.2.4.4). Catalysed by 2-oxoisovalerate dehydrogenase E1 component: MKLM6_3832.
[Dihydrolipoyllysine-residue succinyltransferase] S-glutaryldihydrolipoyllysine => Enzyme N6-(dihydrolipoyl)lysine + Glutaryl-CoA. Glutaryl-CoA + Enzyme N6-(dihydrolipoyl)lysine <=> CoA + [Dihydrolipoyllysine-residue succinyltransferase] S-glutaryldihydrolipoyllysine (R02571, EC 2.3.1.61). Catalysed by 2-oxoglutarate dehydrogenase E2 component (dihydrolipoamide succinyltransferase): MKLM6_2472.
[Dihydrolipoyllysine-residue succinyltransferase] S-succinyldihydrolipoyllysine => Succinyl-CoA + Enzyme N6-(dihydrolipoyl)lysine. Succinyl-CoA + Enzyme N6-(dihydrolipoyl)lysine <=> CoA + [Dihydrolipoyllysine-residue succinyltransferase] S-succinyldihydrolipoyllysine (R02570, EC 2.3.1.61). Catalysed by 2-oxoglutarate dehydrogenase E2 component (dihydrolipoamide succinyltransferase): MKLM6_2472.

This pathway is Lipoic acid metabolism - Methylomonas koyamae.
KEGG pathway mko00785
Class: Metabolism > Metabolism of cofactors and vitamins

Modules complete in this genome:
Glycine cleavage system (M00621)
Pyruvate oxidation, pyruvate => acetyl-CoA (M00307)
Lipoic acid biosynthesis, plants and bacteria, octanoyl-ACP => dihydrolipoyl-E2/H (M00881)
